Glycine biosynthesis in Glaesserella australis

Class: Amino-acid biosynthesis. Proteins placed by automatic annotation (unreviewed entries).

Sub-pathway: glycine from L-serine
Step 1 of 1: glycine hydroxymethyltransferase (EC 2.1.2.1). Genes: glyA (C5N92_04915, A0A328BXJ8)
  (6R)-5,10-methylene-5,6,7,8-tetrahydrofolate + glycine + H2O = (6S)-5,6,7,8-tetrahydrofolate + L-serine [RHEA:15481]
